Organism: Cryobacterium glaciale. Proteins placed by automatic annotation (unreviewed entries).

Sub-pathway: D-glyceraldehyde 3-phosphate and beta-D-fructose 6-phosphate from D-ribose 5-phosphate and D-xylulose 5-phosphate (non-oxidative stage)
Step 2 of 3: transaldolase (EC 2.2.1.2). Genes: tal (E3O06_02510, A0A4R8V2R7)
  D-sedoheptulose 7-phosphate + D-glyceraldehyde 3-phosphate = D-erythrose 4-phosphate + beta-D-fructose 6-phosphate [RHEA:17053]

Sub-pathway: D-ribulose 5-phosphate from D-glucose 6-phosphate (oxidative stage)
Step 1 of 3: glucose-6-phosphate dehydrogenase (NADP(+)) (EC 1.1.1.49); glucose-6-phosphate dehydrogenase [NAD(P)(+)] (EC 1.1.1.363). Genes: zwf (E3O06_02520, A0A4R8V1Z5)
  D-glucose 6-phosphate + NADP(+) = 6-phospho-D-glucono-1,5-lactone + NADPH + H(+) [RHEA:15841]
Step 2 of 3: 6-phosphogluconolactonase (EC 3.1.1.31). Genes: pgl (E3O06_02530, A0A4R8V5T1)
  6-phospho-D-glucono-1,5-lactone + H2O = 6-phospho-D-gluconate + H(+) [RHEA:12556]
Step 3 of 3: phosphogluconate dehydrogenase (NADP(+)-dependent, decarboxylating) (EC 1.1.1.44). Genes: gndA (E3O06_13250, A0A4R8UVH5)
  6-phospho-D-gluconate + NADP(+) = D-ribulose 5-phosphate + CO2 + NADPH [RHEA:10116]

Pathway: pentose phosphate pathway (carbohydrate degradation) in Cryobacterium glaciale.
